# Selenocompound metabolism - Bifidobacterium pseudolongum
KEGG pathway bpsp00450
Organism: Bifidobacterium pseudolongum (Prokaryotes > Bacteria > Actinomycetota > Bifidobacterium)
Derived from the reference map by orthology, which does not show that the pathway is active here.
Class: Metabolism > Metabolism of other amino acids

Reactions:
- L-Selenocysteine => L-Alanine + Hydrogen selenide. L-Selenocysteine + Reduced acceptor <=> Hydrogen selenide + L-Alanine + Acceptor (R03599, EC 4.4.1.16). Catalysed by cysteine desulfurase / selenocysteine lyase: AH67_04920.
- L-Selenocysteine => L-Selenocystathionine. O-Phosphorylhomoserine + L-Selenocysteine <=> L-Selenocystathionine + Orthophosphate (R04944, EC 2.5.1.48). Catalysed by cystathionine gamma-synthase: AH67_03190.
- L-Selenocystathionine => Selenohomocysteine. L-Selenocystathionine + H2O <=> Selenohomocysteine + Ammonia + Pyruvate (R04941, EC 4.4.1.13). Catalysed by cysteine-S-conjugate beta-lyase: AH67_02400; cysteine-S-conjugate beta-lyase: AH67_05855.
- Selenohomocysteine => L-Selenomethionine. Selenohomocysteine + 5-Methyltetrahydropteroyltri-L-glutamate <=> L-Selenomethionine + Tetrahydropteroyltri-L-glutamate (R09365, EC 2.1.1.14). Catalysed by 5-methyltetrahydropteroyltriglutamate--homocysteine methyltransferase: AH67_04775.
- L-Selenomethionine => Selenomethionyl-tRNA(Met). ATP + L-Selenomethionine + tRNA(Met) <=> AMP + Diphosphate + Selenomethionyl-tRNA(Met) (R04773, EC 6.1.1.10). Catalysed by methionyl-tRNA synthetase: AH67_08205.
- L-Selenocysteine => L-Selenocystathionine. O-Succinyl-L-homoserine + L-Selenocysteine <=> L-Selenocystathionine + Succinate (R04946, EC 2.5.1.48). Catalysed by cystathionine gamma-synthase: AH67_03190.
- Selenite => Hydrogen selenide. Hydrogen selenide + 3 NADP+ + 3 H2O <=> Selenite + 3 NADPH + 5 H+ (R03596, EC 1.8.1.9). Catalysed by thioredoxin reductase (NADPH): AH67_08675, AH67_04700.
- Methylselenic acid => Methaneselenol. 2 NADPH + 2 H+ + Methylselenic acid <=> 2 NADP+ + 2 H2O + Methaneselenol (R09372, EC 1.8.1.9). Catalysed by thioredoxin reductase (NADPH): AH67_08675, AH67_04700.
